One subsystem of Path2Models BMID000000141072, a genome-scale metabolic model of Podospora anserina (strain S / ATCC MYA-4624 / DSM 980 / FGSC 10383): 13 reactions and 18 genes.
The model assigns no subsystems; reactions are grouped by the KEGG pathway of their KEGG reaction, so a group may be only a fragment of its pathway. Arrows are two-way because the pipeline did not curate directions.

1. 5,10-Methylenetetrahydrofolate:glycine hydroxymethyltransferase, EC 2.1.2.1
   (6R)-5,10-methylenetetrahydrofolate + H2O + glycine ⇌ L-serine + (6S)-5,6,7,8-tetrahydrofolate  (intracellular)
   Genes: PODANS_5_8990 or PODANS_4_660 or PODANS_1_13750

2. alpha-Aminopropiononitrile aminohydrolase, EC 3.5.5.1
   H(+) + 2 H2O + alpha-aminopropionitrile ⇌ NH4(+) + alanine  (intracellular)
   Genes: PODANS_3_9820

3. L-Asparagine amidohydrolase, EC 3.5.1.1, 3.5.1.38, 3.5.5.4
   NH4(+) + L-aspartate(1-) ⇌ L-asparagine zwitterion + H2O  (intracellular)
   Genes: PODANS_4_5810 or PODANS_1_23350 or PODANS_5_2140 or PODANS_2_9770

4. L-aspartate:ammonia ligase (AMP-forming), EC 6.3.1.1, 6.3.5.4
   H(+) + diphosphate(3-) + AMP + L-asparagine zwitterion ⇌ NH4(+) + ATP + L-aspartate(1-)  (intracellular)
   Genes: PODANS_5_2140 or PODANS_4_5810 or PODANS_1_23350 or PODANS_2_9770

5. gamma-Amino-gamma-cyanobutanoate aminohydrolase, EC 3.5.5.1
   2 H2O + gamma-Amino-gamma-cyanobutanoate ⇌ NH4(+) + glutamate(1-)  (intracellular)
   Genes: PODANS_3_9820

6. Formamide amidohydrolase, EC 3.5.1.49
   formamide + H2O ⇌ NH4(+) + formate  (intracellular)
   Genes: PODANS_5_6160

7. (5-Glutamyl)-peptide:amino-acid 5-glutamyltransferase, EC 2.3.2.2
   H2O + gamma-Glutamyl-beta-cyanoalanine ⇌ H(+) + 3-cyano-L-alaninate + L-glutamate  (intracellular)
   Genes: PODANS_3_7450 or PODANS_2_10670

8. gamma-Glutamyl-beta-aminopropiononitrile amidohydrolase, EC 2.3.2.2
   H2O + gamma-glutamyl-beta-aminopropiononitrile ⇌ β-aminopropionitrile + L-glutamate  (intracellular)
   Genes: PODANS_3_7450 or PODANS_2_10670

9. RXN-5341.c, EC 3.2.1.21
   H2O + linamarin ⇌ beta-D-glucose + 2-hydroxy-2-methylpropanenitrile  (intracellular)
   Genes: PODANS_6_10960 or PODANS_4_3750 or PODANS_3_590 or PODANS_7_3190 or PODANS_7_10520 or PODANS_1_8840 or PODANS_2_10270

10. RXN-9674.c, EC 3.2.1.21
   beta-D-glucose + (2R)-2-hydroxy-2-methylbutanenitrile ⇌ lotaustralin + H2O  (intracellular)
   Genes: PODANS_6_10960 or PODANS_4_3750 or PODANS_3_590 or PODANS_7_3190 or PODANS_7_10520 or PODANS_1_8840 or PODANS_2_10270

11. RXN-9588.c, EC 3.2.1.-, 3.2.1.21
   H2O + dhurrin ⇌ beta-D-glucose + (S)-4-hydroxymandelonitrile  (intracellular)
   Genes: PODANS_6_10960 or PODANS_4_3750 or PODANS_3_590 or PODANS_7_3190 or PODANS_7_10520 or PODANS_1_8840 or PODANS_2_10270

12. amygdalin beta-glucosidase, EC 3.2.1.117, 3.2.1.21
   H2O + (R)-amygdalin ⇌ (R)-prunasin + D-glucopyranose  (intracellular)
   Genes: PODANS_6_10960 or PODANS_4_3750 or PODANS_3_590 or PODANS_7_3190 or PODANS_7_10520 or PODANS_1_8840 or PODANS_2_10270

13. (R)-Prunasin beta-D-glucohydrolase, EC 3.2.1.118, 3.2.1.21
   H2O + (R)-prunasin ⇌ mandelonitrile + D-glucopyranose  (intracellular)
   Genes: PODANS_6_10960 or PODANS_4_3750 or PODANS_3_590 or PODANS_7_3190 or PODANS_7_10520 or PODANS_1_8840 or PODANS_2_10270

Genes: PODANS_4_5810, PODANS_1_23350, PODANS_5_2140, PODANS_2_9770, PODANS_5_8990, PODANS_4_660, PODANS_1_13750, PODANS_3_9820, PODANS_3_7450, PODANS_2_10670, PODANS_6_10960, PODANS_4_3750, PODANS_3_590, PODANS_7_3190, PODANS_7_10520, PODANS_1_8840, PODANS_2_10270, PODANS_5_6160

Subsystem: Cyanoamino acid metabolism